One subsystem of AGORA2 Lactobacillus casei ERR2221291, a genome-scale metabolic model of Lactobacillus casei ERR2221291, version 2.01: 7 reactions and 15 genes.
Reactions are grouped by the subsystem they have in other AGORA2 strains.

- Water + Melibiose -> D-Galactose + D-glucose in the cytoplasm. a-galactosidase (melibiose) (EC 3.2.1.22), encoded by ERR2221291.contigs.RAST.CDS.2497 or ERR2221291.contigs.RAST.CDS.646 or ERR2221291.contigs.RAST.CDS.1169 or ERR2221291.contigs.RAST.CDS.3080 or ERR2221291.contigs.RAST.CDS.2795 or ERR2221291.contigs.RAST.CDS.2457 or ERR2221291.contigs.RAST.CDS.1687 or ERR2221291.contigs.RAST.CDS.881 or ERR2221291.contigs.RAST.CDS.2794 or ERR2221291.contigs.RAST.CDS.2396 or ERR2221291.contigs.RAST.CDS.2296 or ERR2221291.contigs.RAST.CDS.222 or ERR2221291.contigs.RAST.CDS.656.
- Water + Stachyose <-> D-Galactose + Raffinose in the cytoplasm. a-galactosidase (stachyose) (EC 3.2.1.22), encoded by ERR2221291.contigs.RAST.CDS.1687 or ERR2221291.contigs.RAST.CDS.881 or ERR2221291.contigs.RAST.CDS.2794 or ERR2221291.contigs.RAST.CDS.222 or ERR2221291.contigs.RAST.CDS.2396 or ERR2221291.contigs.RAST.CDS.2296 or ERR2221291.contigs.RAST.CDS.656 or ERR2221291.contigs.RAST.CDS.1169 or ERR2221291.contigs.RAST.CDS.3080 or ERR2221291.contigs.RAST.CDS.2457 or ERR2221291.contigs.RAST.CDS.2795 or ERR2221291.contigs.RAST.CDS.2497 or ERR2221291.contigs.RAST.CDS.646.
- Water + Raffinose -> D-Galactose + Sucrose in the cytoplasm. Raffinose galactohydrolase (EC 3.2.1.22), encoded by ERR2221291.contigs.RAST.CDS.646 or ERR2221291.contigs.RAST.CDS.2497 or ERR2221291.contigs.RAST.CDS.1169 or ERR2221291.contigs.RAST.CDS.3080 or ERR2221291.contigs.RAST.CDS.2457 or ERR2221291.contigs.RAST.CDS.2795 or ERR2221291.contigs.RAST.CDS.1687 or ERR2221291.contigs.RAST.CDS.2396 or ERR2221291.contigs.RAST.CDS.2296 or ERR2221291.contigs.RAST.CDS.222 or ERR2221291.contigs.RAST.CDS.656 or ERR2221291.contigs.RAST.CDS.881 or ERR2221291.contigs.RAST.CDS.2794.
- Water + Sucrose -> D-Fructose + D-glucose in the cytoplasm. sucrose hydrolyzing enzyme (EC 3.2.1.26), encoded by ERR2221291.contigs.RAST.CDS.2192 or ERR2221291.contigs.RAST.CDS.368.
- 2 Water + Kestose (2 fru, 1 glc inulin-type fructo-oligosaccharide) -> 2 D-Fructose + D-glucose in the extracellular. Beta-2-1 fructan degradation, extracellular (EC 3.2.1.65), no gene assigned.
- 4 Water + Kestopentaose (4 fru, 1 glc inulin-type fructo-oligosaccharide) -> 4 D-Fructose + D-glucose in the extracellular. Beta-2-1 fructan degradation, extracellular (EC 3.2.1.65), no gene assigned.
- 3 Water + Kestotetraose (3 fru, 1 glc inulin-type fructo-oligosaccharide) -> 3 D-Fructose + D-glucose in the extracellular. Beta-2-1 fructan degradation, extracellular (EC 3.2.1.65), no gene assigned.

Genes: ERR2221291.contigs.RAST.CDS.2497, ERR2221291.contigs.RAST.CDS.646, ERR2221291.contigs.RAST.CDS.1169, ERR2221291.contigs.RAST.CDS.3080, ERR2221291.contigs.RAST.CDS.2795, ERR2221291.contigs.RAST.CDS.2457, ERR2221291.contigs.RAST.CDS.1687, ERR2221291.contigs.RAST.CDS.881, ERR2221291.contigs.RAST.CDS.2794, ERR2221291.contigs.RAST.CDS.2396, ERR2221291.contigs.RAST.CDS.2296, ERR2221291.contigs.RAST.CDS.222, ERR2221291.contigs.RAST.CDS.656, ERR2221291.contigs.RAST.CDS.2192, ERR2221291.contigs.RAST.CDS.368

Subsystem: Plant polysaccharide degradation